Organism: Alkalicoccobacillus porphyridii. Proteins placed by automatic annotation (unreviewed entries).

Sub-pathway: D-xylulose 5-phosphate from L-arabinose (bacterial route)
Step 1 of 3: L-arabinose isomerase (EC 5.3.1.4). Genes: araA (FN960_02530, A0A554A429)
  beta-L-arabinopyranose = L-ribulose [RHEA:14821]
Step 2 of 3: ribulokinase (EC 2.7.1.16). Genes: araB (FN960_02535, A0A554A444)
  L-ribulose + ATP = L-ribulose 5-phosphate + ADP + H(+) [RHEA:22072]
  D-ribulose + ATP = D-ribulose 5-phosphate + ADP + H(+) [RHEA:17601]

Pathway: L-arabinose degradation via L-ribulose (carbohydrate degradation) in Alkalicoccobacillus porphyridii.
